Phenylalanine, tyrosine and tryptophan biosynthesis - Flavobacterium nackdongense
KEGG pathway fnk00400
Organism: Flavobacterium nackdongense (Prokaryotes > Bacteria > Bacteroidota > Flavobacterium)
The steps and any description are KEGG's general ones. This genome's genes are matched to them by orthology.
Class: Metabolism > Amino acid metabolism

## Tryptophan biosynthesis, chorismate => tryptophan (module M00023, complete in this genome)
(1) Chorismate => Anthranilate. Chorismate + Ammonia <=> Anthranilate + Pyruvate + H2O (R00985, EC 4.1.3.27). Catalysed by anthranilate synthase component I: E1750_04450; anthranilate synthase component II: E1750_04455. Alternatively: Chorismate + L-Glutamine <=> Anthranilate + Pyruvate + L-Glutamate (R00986, EC 4.1.3.27). Catalysed by anthranilate synthase component I: E1750_04450; anthranilate synthase component II: E1750_04455.
(2) Anthranilate <=> N-(5-Phospho-D-ribosyl)anthranilate. N-(5-Phospho-D-ribosyl)anthranilate + Diphosphate <=> Anthranilate + 5-Phospho-alpha-D-ribose 1-diphosphate (R01073, EC 2.4.2.18). Catalysed by anthranilate phosphoribosyltransferase: trpD (E1750_04460).
(3) N-(5-Phospho-D-ribosyl)anthranilate <=> 1-(2-Carboxyphenylamino)-1-deoxy-D-ribulose 5-phosphate (R03509, EC 5.3.1.24). Catalysed by phosphoribosylanthranilate isomerase: E1750_04470.
(4) 1-(2-Carboxyphenylamino)-1-deoxy-D-ribulose 5-phosphate <=> Indoleglycerol phosphate. 1-(2-Carboxyphenylamino)-1-deoxy-D-ribulose 5-phosphate <=> Indoleglycerol phosphate + CO2 + H2O (R03508, EC 4.1.1.48). Catalysed by indole-3-glycerol phosphate synthase: trpC (E1750_04465).
(5) Indoleglycerol phosphate <=> L-Tryptophan. L-Serine + Indoleglycerol phosphate <=> L-Tryptophan + D-Glyceraldehyde 3-phosphate + H2O (R02722, EC 4.2.1.20). Catalysed by tryptophan synthase alpha chain: E1750_04485; tryptophan synthase beta chain: trpB (E1750_04475).

## Shikimate pathway, phosphoenolpyruvate + erythrose-4P => chorismate (module M00022, partly present)
(1) Phosphoenolpyruvate + D-Erythrose 4-phosphate => 2-Dehydro-3-deoxy-D-arabino-heptonate 7-phosphate. Reaction R01826. No gene is listed for this step.
(2) 2-Dehydro-3-deoxy-D-arabino-heptonate 7-phosphate => 3-Dehydroquinate. 2-Dehydro-3-deoxy-D-arabino-heptonate 7-phosphate <=> 3-Dehydroquinate + Orthophosphate (R03083, EC 4.2.3.4). Catalysed by 3-dehydroquinate synthase: aroB (E1750_00425).
(3) 3-Dehydroquinate <=> 3-Dehydroshikimate. 3-Dehydroquinate <=> 3-Dehydroshikimate + H2O (R03084, EC 4.2.1.10). Catalysed by 3-dehydroquinate dehydratase II: aroQ (E1750_14905).
(4) 3-Dehydroshikimate <=> Shikimate. Reaction R02413. No gene is listed for this step.
(5) Shikimate => Shikimate 3-phosphate. ATP + Shikimate <=> ADP + Shikimate 3-phosphate (R02412, EC 2.7.1.71). Catalysed by shikimate kinase: E1750_06525.
(6) Shikimate 3-phosphate <=> 5-O-(1-Carboxyvinyl)-3-phosphoshikimate. Phosphoenolpyruvate + Shikimate 3-phosphate <=> Orthophosphate + 5-O-(1-Carboxyvinyl)-3-phosphoshikimate (R03460, EC 2.5.1.19). Catalysed by 3-phosphoshikimate 1-carboxyvinyltransferase: aroA (E1750_07730).
(7) 5-O-(1-Carboxyvinyl)-3-phosphoshikimate => Chorismate. 5-O-(1-Carboxyvinyl)-3-phosphoshikimate <=> Chorismate + Orthophosphate (R01714, EC 4.2.3.5). Catalysed by chorismate synthase: aroC (E1750_16545).

## Phenylalanine biosynthesis, chorismate => phenylpyruvate => phenylalanine (module M00024, partly present)
(1) Chorismate <=> Prephenate (R01715, EC 5.4.99.5). Catalysed by chorismate mutase: E1750_07775.
(2) Prephenate => Phenylpyruvate. Prephenate <=> Phenylpyruvate + H2O + CO2 (R01373, EC 4.2.1.51). Catalysed by prephenate dehydratase: E1750_07790.
(3) Phenylpyruvate <=> L-Phenylalanine. L-Phenylalanine + 2-Oxoglutarate <=> Phenylpyruvate + L-Glutamate (R00694, EC 2.6.1.1, 2.6.1.9). Catalysed by aspartate aminotransferase: E1750_13165, E1750_15200; histidinol-phosphate aminotransferase: hisC (E1750_02225), E1750_05440.

## Tyrosine biosynthesis, chorismate => HPP => tyrosine (module M00025, partly present)
(1) Chorismate <=> Prephenate. Reaction R01715 (E1750_07775), as in step 1 of module M00024.
(2) Prephenate <=> 3-(4-Hydroxyphenyl)pyruvate. Prephenate + NAD+ <=> 3-(4-Hydroxyphenyl)pyruvate + CO2 + NADH + H+ (R01728, EC 1.3.1.12). Catalysed by prephenate dehydrogenase: E1750_07780.
(3) 3-(4-Hydroxyphenyl)pyruvate <=> L-Tyrosine. L-Tyrosine + 2-Oxoglutarate <=> 3-(4-Hydroxyphenyl)pyruvate + L-Glutamate (R00734, EC 2.6.1.1, 2.6.1.9). Catalysed by aspartate aminotransferase: E1750_13165, E1750_15200; histidinol-phosphate aminotransferase: hisC, E1750_05440.

## Further reactions
L-Arogenate => L-Phenylalanine. L-Arogenate <=> L-Phenylalanine + H2O + CO2 (R00691, EC 4.2.1.51). Catalysed by prephenate dehydratase: E1750_07790.
Indoleglycerol phosphate <=> Indole. Indoleglycerol phosphate <=> Indole + D-Glyceraldehyde 3-phosphate (R02340, EC 4.2.1.20). Catalysed by tryptophan synthase alpha chain: E1750_04485; tryptophan synthase beta chain: trpB.
Indole => L-Tryptophan. L-Serine + Indole <=> L-Tryptophan + H2O (R00674, EC 4.2.1.20). Catalysed by tryptophan synthase alpha chain: E1750_04485; tryptophan synthase beta chain: trpB.
L-Phenylalanine => L-Tyrosine. Tetrahydrobiopterin + L-Phenylalanine + Oxygen <=> Dihydrobiopterin + L-Tyrosine + H2O (R01795, EC 1.14.16.1). Catalysed by phenylalanine-4-hydroxylase: E1750_06700.

## Modules complete in this genome
Tryptophan biosynthesis, chorismate => tryptophan (M00023)
